7,8-dihydroneopterin triphosphate biosynthesis in Nocardioides jishulii

Class: Cofactor biosynthesis. Proteins placed by automatic annotation (unreviewed entries).

Sub-pathway: 7,8-dihydroneopterin triphosphate from GTP
Step 1 of 1: GTP cyclohydrolase I (EC 3.5.4.16). Genes: folE (FC770_04360, A0A4U2YVB5)
  GTP + H2O = 7,8-dihydroneopterin 3'-triphosphate + formate + H(+) [RHEA:17473]
